# Carbapenem biosynthesis - Crenobacter cavernae
KEGG pathway ccah00332
Organism: Crenobacter cavernae (Prokaryotes > Bacteria > Betaproteobacteria > Crenobacter)
The steps and any description are KEGG's general ones. This genome's genes are matched to them by orthology.
Class: Metabolism > Biosynthesis of other secondary metabolites

Reactions:
- L-Glutamate => L-Glutamyl 5-phosphate. ATP + L-Glutamate <=> ADP + L-Glutamyl 5-phosphate (R00239, EC 2.7.2.11). Catalysed by glutamate 5-kinase: DWG20_03685.
- L-Glutamyl 5-phosphate => L-Glutamate 5-semialdehyde. L-Glutamate 5-semialdehyde + Orthophosphate + NADP+ <=> L-Glutamyl 5-phosphate + NADPH + H+ (R03313, EC 1.2.1.41). Catalysed by glutamate-5-semialdehyde dehydrogenase: DWG20_04310.
